Polypeptide chain elongation in Gemmobacter aquatilis

Class: Protein biosynthesis. Proteins placed by automatic annotation (unreviewed entries).

Other members. Genes: efp (SAMN04488103_102312, A0A1H8BY17), efp (SAMN04488103_105232, A0A1H8H1W0)
